MapMan bin: External stimuli response > pathogen > pattern-triggered immunity (PTI) network > bacterial elicitor response > FLS2-BAK1 flagellin receptor complex
Species: Cucumis sativus L.
Database: MapMan bin assignment (PLAZA 5.0)
Identifier: 26.9.1.1.1
Parent bin: External stimuli response > pathogen > pattern-triggered immunity (PTI) network > bacterial elicitor response
Child terms with annotated genes: External stimuli response > pathogen > pattern-triggered immunity (PTI) network > bacterial elicitor response > FLS2-BAK1 flagellin receptor complex > flagellin receptor protein kinase component (FLS2) (1); External stimuli response > pathogen > pattern-triggered immunity (PTI) network > bacterial elicitor response > FLS2-BAK1 flagellin receptor complex > co-receptor kinase component (BAK1) (5); External stimuli response > pathogen > pattern-triggered immunity (PTI) network > bacterial elicitor response > FLS2-BAK1 flagellin receptor complex > dynamically associated protein kinase (BIK1) (4)

External stimuli response > pathogen > pattern-triggered immunity (PTI) network > bacterial elicitor response > FLS2-BAK1 flagellin receptor complex > flagellin receptor protein kinase component (FLS2) (1):
CsaV3_6G051540

External stimuli response > pathogen > pattern-triggered immunity (PTI) network > bacterial elicitor response > FLS2-BAK1 flagellin receptor complex > co-receptor kinase component (BAK1) (5):
CsaV3_4G004920, CsaV3_4G009310, CsaV3_6G002890, CsaV3_7G006290, CsaV3_UNG181390

External stimuli response > pathogen > pattern-triggered immunity (PTI) network > bacterial elicitor response > FLS2-BAK1 flagellin receptor complex > dynamically associated protein kinase (BIK1) (4):
CsaV3_1G034300, CsaV3_4G025040, CsaV3_5G026710, CsaV3_6G016800
